Tartrate degradation in Aureimonas jatrophae

Class: Carbohydrate acid metabolism. Proteins placed by automatic annotation (unreviewed entries).

Sub-pathway: 2-hydroxy-3-oxosuccinate from L-tartrate
Step 1 of 1: D-malate dehydrogenase (decarboxylating) (EC 1.1.1.83); tartrate dehydrogenase (EC 1.1.1.93); tartrate decarboxylase (EC 4.1.1.73). Genes: SAMN05192530_102625 (A0A1H0FQM6)
  (R)-malate + NAD(+) = pyruvate + CO2 + NADH [RHEA:18365]
  (2R,3R)-tartrate + NAD(+) = 2-hydroxy-3-oxosuccinate + NADH + H(+) [RHEA:15209]
  (2R,3R)-tartrate + H(+) = (R)-glycerate + CO2 [RHEA:13317]
  tartrate + NAD(+) = 2-hydroxy-3-oxosuccinate + NADH + H(+) [RHEA:18853]
  (2R,3S)-tartrate + NAD(+) = 2-hydroxy-3-oxosuccinate + NADH + H(+) [RHEA:16457]
Step 1 of 1: tartrate dehydrogenase (EC 1.1.1.93); tartrate decarboxylase (EC 4.1.1.73); D-malate dehydrogenase (decarboxylating) (EC 1.1.1.83). Genes: SAMN05192530_102626 (A0A1H0FQW9)
  tartrate + NAD(+) = 2-hydroxy-3-oxosuccinate + NADH + H(+) [RHEA:18853]
  (2R,3S)-tartrate + NAD(+) = 2-hydroxy-3-oxosuccinate + NADH + H(+) [RHEA:16457]
  (2R,3R)-tartrate + H(+) = (R)-glycerate + CO2 [RHEA:13317]
  (2R,3R)-tartrate + NAD(+) = 2-hydroxy-3-oxosuccinate + NADH + H(+) [RHEA:15209]
  (R)-malate + NAD(+) = pyruvate + CO2 + NADH [RHEA:18365]
